Cobalamin transport and metabolism - Scylla paramamosain (green mud crab)
KEGG pathway sprm04980
Organism: Scylla paramamosain (green mud crab) (Eukaryotes > Animals > other Arthropods > Crustaceans)
Projected from a reference pathway through KEGG orthologs, so not all of it need apply to this organism.
Only part of this genome's gene assignments is listed here.
Class: Organismal Systems > Digestive system

[Interactions and regulation (reference wiring, genes placed by orthology)]
  135093573 [ZNF143_76] binds Hcf.
  Hcf induces expression of 135107553 [MMACHC].
  135100830 [MMAB] activates Cob(II)alamin by binding.
  Cobamide coenzyme activates 135115198 [MUT].
  Hydroxocobalamin/Cyanocobalamin/Methylcobalamin activates 135107553 [MMACHC] by binding.

[Genes]
  135100830: cob(I)alamin adenosyltransferase [K00798; EC 2.5.1.17]
  135115198: methylmalonyl-CoA mutase [K01847; EC 5.4.99.2]
  135099145: ATP-binding cassette, subfamily D (ALD), member 4 [K05678; EC 7.6.2.8]
  135092052: peroxiredoxin 1 [K13279; EC 1.11.1.24]
  135107553: cyanocobalamin reductase (cyanide-eliminating) / alkylcobalamin dealkylase [K14618; EC 1.16.1.6, 2.5.1.151]
  Hcf (135109945): host cell factor 1 [K14966]
  135093573: zinc finger protein 143/76 [K20828]
